Urate degradation in Pseudomonas panipatensis

Class: Purine metabolism. Proteins placed by automatic annotation (unreviewed entries).

Sub-pathway: (S)-allantoin from urate
Step 3 of 3: 2-oxo-4-hydroxy-4-carboxy-5-ureidoimidazoline decarboxylase (EC 4.1.1.97). Genes: SAMN05216272_101817 (A0A1G8CWZ8)
  5-hydroxy-2-oxo-4-ureido-2,5-dihydro-1H-imidazole-5-carboxylate + H(+) = (S)-allantoin + CO2 [RHEA:26301]
